Organism: Pyricularia oryzae 70-15. Proteins placed by automatic annotation (unreviewed entries).

Member: nitrite reductase [NAD(P)H] (EC 1.7.1.4); nitrite reductase (NADH) (EC 1.7.1.15). Genes: MGG_00634 (G4NB36)
  NH4(+) + 3 NAD(+) + 2 H2O = nitrite + 3 NADH + 5 H(+) [RHEA:24628]
  NH4(+) + 3 NADP(+) + 2 H2O = nitrite + 3 NADPH + 5 H(+) [RHEA:24632]

Pathway: nitrate reduction (assimilation) (nitrogen metabolism) in Pyricularia oryzae 70-15.
